One subsystem of AGORA2 Streptococcus sp 2 1 36FAA, a genome-scale metabolic model of Streptococcus sp 2 1 36FAA, version 2.01: 3 reactions and 6 genes.

1. prephenate dehydrogenase, EC 1.3.1.12
   Nicotinamide adenine dinucleotide + Prephenate => 3-(4-hydroxyphenyl)pyruvate + Carbon dioxide + Nicotinamide adenine dinucleotide - reduced  (cytosol)
   Genes: 469609.3.1331_15.peg
   MetaNetX MNXR4402

2. Tyrosine Transaminase, EC 2.6.1.1, 2.6.1.5, 2.6.1.57, 2.6.1.9
   2-Oxoglutarate + L-tyrosine <=> 3-(4-hydroxyphenyl)pyruvate + L-glutamate  (cytosol)
   Genes: 469609.3.1258_21.peg or 469609.3.1374_20.peg or 469609.3.1693_21.peg or 469609.3.44_18.peg
   KEGG R00734; MetaNetX MNXR105000

3. PrephenateNADP+ oxidoreductase(decarboxylating), EC 1.3.1.13
   Nicotinamide adenine dinucleotide phosphate + Prephenate => 3-(4-hydroxyphenyl)pyruvate + Carbon dioxide + Nicotinamide adenine dinucleotide phosphate - reduced  (cytosol)
   Genes: 469609.3.peg.1331
   MetaNetX MNXR4403

Genes: 469609.3.1331_15.peg, 469609.3.peg.1331, 469609.3.1258_21.peg, 469609.3.1374_20.peg, 469609.3.1693_21.peg, 469609.3.44_18.peg

Subsystem: Tyrosine metabolism